Pentose and glucuronate interconversion in Paracoccus laeviglucosivorans

Class: Carbohydrate metabolism. Proteins placed by automatic annotation (unreviewed entries).

Member: glucuronate isomerase (EC 5.3.1.12). Genes: uxaC (SAMN06265221_1434, A0A521FT50)
  D-glucuronate = D-fructuronate [RHEA:13049]
  aldehydo-D-galacturonate = keto-D-tagaturonate [RHEA:27702]
Member: mannonate dehydratase (EC 4.2.1.8). Genes: uxuA (SAMN06265221_11844, A0A521F7M1)
  D-mannonate = 2-dehydro-3-deoxy-D-gluconate + H2O [RHEA:20097]
